Dimethylallyl diphosphate biosynthesis in Effusibacillus lacus

Class: Isoprenoid biosynthesis. Proteins placed by automatic annotation (unreviewed entries).

Sub-pathway: dimethylallyl diphosphate from (2E)-4-hydroxy-3-methylbutenyl diphosphate
Step 1 of 1: 4-hydroxy-3-methylbut-2-enyl diphosphate reductase (EC 1.17.7.4). Genes: ispH (EFBL_1831, A0A292YNZ3)
  isopentenyl diphosphate + 2 oxidized [2Fe-2S]-[ferredoxin] + H2O = (2E)-4-hydroxy-3-methylbut-2-enyl diphosphate + 2 reduced [2Fe-2S]-[ferredoxin] + 2 H(+) [RHEA:24488]
  dimethylallyl diphosphate + 2 oxidized [2Fe-2S]-[ferredoxin] + H2O = (2E)-4-hydroxy-3-methylbut-2-enyl diphosphate + 2 reduced [2Fe-2S]-[ferredoxin] + 2 H(+) [RHEA:24825]
